# Pentose phosphate pathway - Candidatus Steffania adelgidicola
KEGG pathway sade00030
Organism: Candidatus Steffania adelgidicola (Prokaryotes > Bacteria > other Gammaproteobacteria > Steffania)
The steps and any description are KEGG's general ones. This genome's genes are matched to them by orthology.
Only part of this genome's gene assignments is listed here.
Class: Metabolism > Carbohydrate metabolism

Pentose phosphate pathway (Pentose phosphate cycle) (module M00004, complete in this genome):
Step 1: beta-D-Glucose 6-phosphate => D-Glucono-1,5-lactone 6-phosphate. beta-D-Glucose 6-phosphate + NADP+ <=> D-Glucono-1,5-lactone 6-phosphate + NADPH + H+ (R02736, EC 1.1.1.363, 1.1.1.49). Catalysed by glucose-6-phosphate 1-dehydrogenase: zwf (GFK82_00417). Alternatively: beta-D-Glucose 6-phosphate + NAD+ <=> D-Glucono-1,5-lactone 6-phosphate + NADH + H+ (R10907, EC 1.1.1.363). Catalysed by glucose-6-phosphate 1-dehydrogenase: zwf.
Step 2: D-Glucono-1,5-lactone 6-phosphate => 6-Phospho-D-gluconate. D-Glucono-1,5-lactone 6-phosphate + H2O <=> 6-Phospho-D-gluconate (R02035, EC 3.1.1.31). Catalysed by 6-phosphogluconolactonase: pgl (GFK82_00530).
Step 3: 6-Phospho-D-gluconate => D-Ribulose 5-phosphate. 6-Phospho-D-gluconate + NADP+ <=> D-Ribulose 5-phosphate + CO2 + NADPH + H+ (R01528, EC 1.1.1.44). Catalysed by 6-phosphogluconate dehydrogenase: gnd (GFK82_00684). Alternatively: 6-Phospho-D-gluconate + NAD+ <=> D-Ribulose 5-phosphate + CO2 + NADH + H+ (R10221, EC 1.1.1.343). Catalysed by 6-phosphogluconate dehydrogenase: gnd.
Step 4: D-Ribulose 5-phosphate <=> D-Xylulose 5-phosphate (R01529, EC 5.1.3.1). Catalysed by ribulose-phosphate 3-epimerase: rpe (GFK82_00043).
Step 5: From the product of step 3: D-Ribulose 5-phosphate <=> D-Ribose 5-phosphate. D-Ribose 5-phosphate <=> D-Ribulose 5-phosphate (R01056, EC 5.3.1.6). Catalysed by ribose 5-phosphate isomerase A: rpiA (GFK82_00624).
Step 6: D-Ribose 5-phosphate + D-Xylulose 5-phosphate <=> Sedoheptulose 7-phosphate + D-Glyceraldehyde 3-phosphate. Sedoheptulose 7-phosphate + D-Glyceraldehyde 3-phosphate <=> D-Ribose 5-phosphate + D-Xylulose 5-phosphate (R01641, EC 2.2.1.1). Catalysed by transketolase: tktA (GFK82_00777).
Step 7: Sedoheptulose 7-phosphate + D-Glyceraldehyde 3-phosphate <=> D-Erythrose 4-phosphate + D-Fructose 6-phosphate (R08575, EC 2.2.1.2). Catalysed by transaldolase: talB (GFK82_00778).
Step 8: D-Erythrose 4-phosphate + D-Xylulose 5-phosphate <=> D-Fructose 6-phosphate + D-Glyceraldehyde 3-phosphate. D-Fructose 6-phosphate + D-Glyceraldehyde 3-phosphate <=> D-Erythrose 4-phosphate + D-Xylulose 5-phosphate (R01067, EC 2.2.1.1). Catalysed by transketolase: tktA.
Step 9: D-Fructose 6-phosphate <=> alpha-D-Glucose 6-phosphate. alpha-D-Glucose 6-phosphate <=> D-Fructose 6-phosphate (R13199, EC 5.3.1.9). Catalysed by glucose-6-phosphate isomerase: pgi (GFK82_00654).
Step 10: alpha-D-Glucose 6-phosphate <=> beta-D-Glucose 6-phosphate (R02739, EC 5.3.1.9). Catalysed by glucose-6-phosphate isomerase: pgi.

Formaldehyde assimilation, ribulose monophosphate pathway (module M00345, partly present):
Step 1: D-Ribulose 5-phosphate + Formaldehyde <=> D-arabino-Hex-3-ulose 6-phosphate. Reaction R05338.
Step 2: D-arabino-Hex-3-ulose 6-phosphate <=> D-Fructose 6-phosphate. Reaction R05339.
Step 3: D-Fructose 6-phosphate => D-Fructose 1,6-bisphosphate. ATP + D-Fructose 6-phosphate <=> ADP + D-Fructose 1,6-bisphosphate (R00756, EC 2.7.1.11). Catalysed by 6-phosphofructokinase 1: pfkA (GFK82_00466).
Step 4: D-Fructose 1,6-bisphosphate <=> D-Glyceraldehyde 3-phosphate. D-Fructose 1,6-bisphosphate <=> Glycerone phosphate + D-Glyceraldehyde 3-phosphate (R01068, EC 4.1.2.13). Catalysed by fructose-bisphosphate aldolase, class II: fbaA (GFK82_00643).

Further reactions:
- D-Ribose 5-phosphate <=> 5-Phospho-alpha-D-ribose 1-diphosphate. ATP + D-Ribose 5-phosphate <=> AMP + 5-Phospho-alpha-D-ribose 1-diphosphate (R01049, EC 2.7.6.1). Catalysed by ribose-phosphate pyrophosphokinase: prs (GFK82_00356).
- alpha-D-Glucose 6-phosphate <=> beta-D-Fructose 6-phosphate (R02740, EC 5.3.1.9). Catalysed by glucose-6-phosphate isomerase: pgi.
- alpha-D-Ribose 1-phosphate <=> D-Ribose 5-phosphate (R01057, EC 5.4.2.2, 5.4.2.7). Catalysed by phosphoglucomutase: pgm (GFK82_00533); phosphopentomutase: deoB (GFK82_00206).
- 2-Deoxy-D-ribose 1-phosphate <=> 2-Deoxy-D-ribose 5-phosphate (R02749, EC 5.4.2.7). Catalysed by phosphopentomutase: deoB.

Modules complete in this genome:
- Pentose phosphate pathway (Pentose phosphate cycle) (M00004)
- PRPP biosynthesis, ribose-5P => PRPP (M00005)
- Pentose phosphate pathway, oxidative phase, glucose-6P => ribulose-5P (M00006)
- Pentose phosphate pathway, non-oxidative phase, fructose-6P => ribose-5P (M00007)
